Pathway: Arginine and proline metabolism - Halomonas alkalicola
KEGG pathway halw00330
Organism: Halomonas alkalicola (Prokaryotes > Bacteria > other Gammaproteobacteria > Halomonas)
Genes are placed on KEGG's reference pathway by orthology. The organism may not use every step.
Only part of this genome's gene assignments is listed here.
Class: Metabolism > Amino acid metabolism

## Proline biosynthesis, glutamate => proline (module M00015, complete in this genome)
1) L-Glutamate => L-Glutamyl 5-phosphate. ATP + L-Glutamate <=> ADP + L-Glutamyl 5-phosphate (R00239, EC 2.7.2.11). Catalysed by glutamate 5-kinase: proB (B6N23_11850).
2) L-Glutamyl 5-phosphate => L-Glutamate 5-semialdehyde. Reaction R03313.
3) L-Glutamate 5-semialdehyde <=> (S)-1-Pyrroline-5-carboxylate. L-Glutamate 5-semialdehyde <=> (S)-1-Pyrroline-5-carboxylate + H2O (R03314). Non-enzymatic.
4) (S)-1-Pyrroline-5-carboxylate <=> L-Proline. L-Proline + NADP+ <=> (S)-1-Pyrroline-5-carboxylate + NADPH + H+ (R01251, EC 1.5.1.2). Catalysed by pyrroline-5-carboxylate reductase: proC (B6N23_09015).

## Proline degradation, proline => glutamate (module M00970, complete in this genome)
1) L-Proline => (S)-1-Pyrroline-5-carboxylate. L-Proline + Quinone <=> (S)-1-Pyrroline-5-carboxylate + Hydroquinone (R01253, EC 1.5.5.2). Catalysed by RHH-type transcriptional regulator, proline utilization regulon repressor / proline dehydrogenase / delta 1-pyrroline-5-carboxylate dehydrogenase: putA (B6N23_15520).
2) (S)-1-Pyrroline-5-carboxylate <=> L-Glutamate 5-semialdehyde. L-Glutamate 5-semialdehyde <=> (S)-1-Pyrroline-5-carboxylate + H2O (R03314). Non-enzymatic.
3) L-Glutamate 5-semialdehyde => L-Glutamate. L-Glutamate 5-semialdehyde + NADP+ + H2O <=> L-Glutamate + NADPH + H+ (R13148, EC 1.2.1.88). Catalysed by RHH-type transcriptional regulator, proline utilization regulon repressor / proline dehydrogenase / delta 1-pyrroline-5-carboxylate dehydrogenase: putA.

## Further reactions
* N2-Succinyl-L-arginine => N2-Succinyl-L-ornithine. N2-Succinyl-L-arginine + 2 H2O <=> N2-Succinyl-L-ornithine + CO2 + 2 Ammonia (R04189, EC 3.5.3.23). Catalysed by succinylarginine dihydrolase: astB (B6N23_12890).
* N-Succinyl-L-glutamate 5-semialdehyde => N-Succinyl-L-glutamate. N-Succinyl-L-glutamate 5-semialdehyde + NAD+ + H2O <=> N-Succinyl-L-glutamate + NADH + H+ (R05049, EC 1.2.1.71). Catalysed by succinylglutamic semialdehyde dehydrogenase: astD (B6N23_12885).
* L-Arginine => Agmatine. L-Arginine <=> Agmatine + CO2 (R00566, EC 4.1.1.19). Catalysed by arginine decarboxylase: speA (B6N23_08255).
* (S)-1-Pyrroline-5-carboxylate <=> L-Proline. L-Proline + NAD+ <=> (S)-1-Pyrroline-5-carboxylate + NADH + H+ (R01248, EC 1.5.1.2). Catalysed by pyrroline-5-carboxylate reductase: proC.
* Agmatine => N-Carbamoylputrescine. Agmatine + H2O <=> N-Carbamoylputrescine + Ammonia (R01416, EC 3.5.3.12). Catalysed by agmatine deiminase: B6N23_03875.
* N-Carbamoylputrescine => Putrescine. N-Carbamoylputrescine + H2O <=> Putrescine + CO2 + Ammonia (R01152, EC 3.5.1.53). Catalysed by N-carbamoylputrescine amidase: B6N23_03880.
* N1-[(S)-3-amino-3-carboxypropyl]agmatine => N1-(3-Aminopropyl)agmatine. N1-[(S)-3-amino-3-carboxypropyl]agmatine <=> N1-(3-Aminopropyl)agmatine + CO2 (R13284, EC 4.1.1.127). Catalysed by carboxyaminopropylagmatine decarboxylase: nspC (B6N23_09280).
* Creatinine => N-Methylhydantoin. Creatinine + H2O <=> N-Methylhydantoin + Ammonia (R02922, EC 3.5.4.21). Catalysed by cytosine/creatinine deaminase: codA (B6N23_10815).
* N-Methylhydantoin <=> N-Carbamoylsarcosine. ATP + N-Methylhydantoin + 2 H2O <=> ADP + Orthophosphate + N-Carbamoylsarcosine (R03187, EC 3.5.2.14). Catalysed by N-methylhydantoinase A: B6N23_10825; N-methylhydantoinase B: B6N23_10830.
* L-Glutamate 5-semialdehyde => L-Glutamate. L-Glutamate 5-semialdehyde + NAD+ + H2O <=> L-Glutamate + NADH + H+ (R00245, EC 1.2.1.88). Catalysed by RHH-type transcriptional regulator, proline utilization regulon repressor / proline dehydrogenase / delta 1-pyrroline-5-carboxylate dehydrogenase: putA.
* (S)-1-Pyrroline-5-carboxylate => L-Glutamate. (S)-1-Pyrroline-5-carboxylate + NAD+ + 2 H2O <=> L-Glutamate + NADH + H+ (R00707, EC 1.2.1.88). Catalysed by RHH-type transcriptional regulator, proline utilization regulon repressor / proline dehydrogenase / delta 1-pyrroline-5-carboxylate dehydrogenase: putA.
* L-1-Pyrroline-3-hydroxy-5-carboxylate => Hydroxyproline. Hydroxyproline + NAD+ <=> L-1-Pyrroline-3-hydroxy-5-carboxylate + NADH + H+ (R03291, EC 1.5.1.2). Catalysed by pyrroline-5-carboxylate reductase: proC.
* L-1-Pyrroline-3-hydroxy-5-carboxylate => Hydroxyproline. Hydroxyproline + NADP+ <=> L-1-Pyrroline-3-hydroxy-5-carboxylate + NADPH + H+ (R03293, EC 1.5.1.2). Catalysed by pyrroline-5-carboxylate reductase: proC.
* L-4-Hydroxyglutamate semialdehyde => L-erythro-4-Hydroxyglutamate. L-erythro-4-Hydroxyglutamate + NADH + H+ <=> L-4-Hydroxyglutamate semialdehyde + NAD+ + H2O (R05051, EC 1.2.1.88). Catalysed by RHH-type transcriptional regulator, proline utilization regulon repressor / proline dehydrogenase / delta 1-pyrroline-5-carboxylate dehydrogenase: putA.
* L-erythro-4-Hydroxyglutamate => (4R)-4-Hydroxy-2-oxoglutarate. L-erythro-4-Hydroxyglutamate + 2-Oxoglutarate <=> (4R)-4-Hydroxy-2-oxoglutarate + L-Glutamate (R05052, EC 2.6.1.1). Catalysed by aspartate aminotransferase: B6N23_04275.
* L-1-Pyrroline-3-hydroxy-5-carboxylate => L-erythro-4-Hydroxyglutamate. L-1-Pyrroline-3-hydroxy-5-carboxylate + NAD+ + 2 H2O <=> L-erythro-4-Hydroxyglutamate + NADH + H+ (R04444, EC 1.2.1.88). Catalysed by RHH-type transcriptional regulator, proline utilization regulon repressor / proline dehydrogenase / delta 1-pyrroline-5-carboxylate dehydrogenase: putA.
* L-1-Pyrroline-3-hydroxy-5-carboxylate => L-erythro-4-Hydroxyglutamate. L-1-Pyrroline-3-hydroxy-5-carboxylate + NADP+ + 2 H2O <=> L-erythro-4-Hydroxyglutamate + NADPH + H+ (R04445, EC 1.2.1.88). Catalysed by RHH-type transcriptional regulator, proline utilization regulon repressor / proline dehydrogenase / delta 1-pyrroline-5-carboxylate dehydrogenase: putA.

## Modules complete in this genome
* Proline biosynthesis, glutamate => proline (M00015)
* Proline degradation, proline => glutamate (M00970)
